Organism: Streptomyces fungicidicus. Proteins placed by automatic annotation (unreviewed entries).

Member: anhydro-N-acetylmuramic acid kinase (EC 2.7.1.170). Genes: anmK (CNQ36_33595, A0A494VA27)
  1,6-anhydro-N-acetyl-beta-muramate + ATP + H2O = N-acetyl-D-muramate 6-phosphate + ADP + H(+) [RHEA:24952]

Pathway: 1,6-anhydro-N-acetylmuramate degradation (amino-sugar metabolism) in Streptomyces fungicidicus.
